Organism: Cucumis sativus L.
Source: MapMan bin assignment (PLAZA 5.0)

Genes assigned to this bin (1):
- CsaV3_4G010040

MapMan bin: Protein biosynthesis > ribosome biogenesis > small ribosomal subunit (SSU) > SSU processome > pre-40S ribosomal subunit nuclear assembly > MPP10 module > assembly factor (Imp3)
Identifier: 17.1.3.2.1.1.1
Parent bin: Protein biosynthesis > ribosome biogenesis > small ribosomal subunit (SSU) > SSU processome > pre-40S ribosomal subunit nuclear assembly > MPP10 module
